A KEGG organism pathway
Organism: Anaerocolumna chitinilytica (Prokaryotes > Bacteria > Clostridia > Anaerocolumna)
Genes are placed on KEGG's reference pathway by orthology. The organism may not use every step.

Genes
- eno (bsdcttw_10430): enolase [K01689; EC 4.2.1.11]
- bsdcttw_34520: enolase [K01689; EC 4.2.1.11]
- pnp (bsdcttw_29130): polyribonucleotide nucleotidyltransferase [K00962; EC 2.7.7.8]
- rnr (bsdcttw_35370): ribonuclease R [K12573; EC 3.1.13.1]
- bsdcttw_02290: RNA helicase [K05592; EC 5.6.2.7]
- dbpA (bsdcttw_16920): ATP-dependent RNA helicase DbpA [K05592; EC 5.6.2.7]
- bsdcttw_28960: DNA helicase RecQ [K03654; EC 5.6.2.4]
- rho (bsdcttw_04700): transcription termination factor Rho [K03628]
- rny (bsdcttw_32600): ribonuclease Y [K18682; EC 3.1.-.-]
- rnj (bsdcttw_30610): ribonuclease J [K12574; EC 3.1.-.-]
- pfkA (bsdcttw_42300): ATP-dependent 6-phosphofructokinase [K00850; EC 2.7.1.11]
- dnaK_1 (bsdcttw_01470): chaperone protein DnaK [K04043]
- dnaK_2 (bsdcttw_30740): chaperone protein DnaK [K04043]
- groL (bsdcttw_06880): 60 kDa chaperonin [K04077; EC 5.6.1.7]
- ppk (bsdcttw_10920): polyphosphate kinase [K00937; EC 2.7.4.1]

This pathway is RNA degradation - Anaerocolumna chitinilytica.
KEGG pathway acht03018
Class: Genetic Information Processing > Folding, sorting and degradation

The correct processing, quality control and turnover of cellular RNA molecules are critical to many aspects in the expression of genetic information. In eukaryotes, two major pathways of mRNA decay exist and both pathways are initiated by poly(A) shortening of the mRNA. In the 5' to 3' pathway, this is followed by decapping which then permits the 5' to 3' exonucleolytic degradation of transcripts. In the 3' to 5' pathway, the exosome, a large multisubunit complex, plays a key role. The exosome exists in archaeal cells, too. In bacteria, endoribonuclease E, a key enzyme involved in RNA decay and processing, organizes a protein complex called degradosome. RNase E or R interacts with the phosphate-dependent exoribonuclease polynucleotide phosphorylase, DEAD-box helicases, and additional factors in the RNA-degrading complex.
